glycine cleavage

Organism: Phaseolus vulgaris
Source: CommonbeanCyc enzyme list, placed on PMN pathways by enzyme name (computationally predicted pathway/genome database)

Reactions in order:
1. glycine + a [glycine-cleavage complex H protein] N6-[(R)-lipoyl]-L-lysine + H+ <=> a [glycine-cleavage complex H protein] N6-aminomethyldihydrolipoyl-L-lysine + CO2 (EC 1.4.4.2; GCVP-RXN)
   enzyme: glycine decarboxylase, encoded by Phvul.009G077400, Phvul.007G233300, Phvul.001G035500, Phvul.003G122000
   follows step 3
2. a [glycine-cleavage complex H protein] N6-aminomethyldihydrolipoyl-L-lysine + a tetrahydrofolate <=> a [glycine-cleavage complex H protein] N6-dihydrolipoyl-L-lysine + a 5,10-methylenetetrahydrofolate + ammonium (EC 2.1.2.10; GCVT-RXN)
   enzyme: aminomethyltransferase, encoded by Phvul.002G249600, Phvul.007G233300, Phvul.003G080400, Phvul.003G122000, Phvul.006G148700
3. a [glycine-cleavage complex H protein] N6-dihydrolipoyl-L-lysine + NAD+ <=> a [glycine-cleavage complex H protein] N6-[(R)-lipoyl]-L-lysine + NADH + H+ (EC 1.8.1.4; RXN-8629)
   enzyme: H-Gcv-protein-(dihydrolipoyl)lysine:NAD+ oxidoreductase, encoded by Phvul.007G233300, Phvul.003G122000

Genes (7): Phvul.009G077400, Phvul.007G233300, Phvul.001G035500, Phvul.003G122000, Phvul.002G249600, Phvul.003G080400, Phvul.006G148700

Identifier: GLYCLEAV-PWY
Synonyms: glycine cleavage system; glycine decarboxylase complex; gcv system; glycine cleavage complex
Pathway class: Glycine Degradation
Evidence in the reference record: experimental

Summary (from the reference record of this pathway):
General Background 2-oxo acid dehydrogenase complexes convert 2-oxo acids to the corresponding acyl-CoA derivatives and produce NADH and CO2 in an irreversible reaction. Five members of this family are known at present, including the pyruvate dehydrogenase complex (PDHC), the 2-oxoglutarate dehydrogenase complex (OGDHC), the branched-chain α-keto acid dehydrogenase complex (BCDHC), the glycine cleavage complex (GDHC - this pathway), and the acetoin dehydrogenase complex (ADHC). They all function at strategic points in (usually aerobic) catabolic pathways and are subject to stringent control [PMID 9655933]. With the exception of GDHC, the 2-oxo acid dehydrogenase complexes share a common structure. They consist of three main components, namely a 2-oxo acid dehydrogenase (E1), a dihydrolipoamide acyltransferase (E2), and dihydrolipoamide dehydrogenase (E3). In Gram-positive bacteria and mitochondria, the E1 component is a heterodimer composed of two subunits, while in Gram-negative bacteria it is made of a single type of subunit. In all cases described so far, many copies of each subunit assemble to form the full complex. For example, the Escherichia coli K-12 pyruvate dehydrogenase comprises 24, 24, and 12 units of the E1, E2, and E3 components, respectively. The core of the complex is made of either 24 (Gram-negative bacteria) or 60 (mitochondria) E2 units, which contain the lipoyl active site in the form of lipoyllysine, as well as binding sites for the other two subunits. E1, which contains a thiamine diphosphate cofactor, catalyzes the binding of the 2-oxo acid to the lipoyl group of E2, which then transfers an acyl group (the nature of the acyl group depends on the particular enzyme) to coenzyme A, forming an acyl-CoA. During this transfer, the lipoyl group is reduced to dihydrolipoyl. E3 then transfers the protons to NAD, forming NADH and restoring the dihydrolipoyllysine group back to lipoyllysine. Cryoelectron microscopy of PDHC from Geobacillus stearothermophilus [PMID 12411477] and ox kidney [PMID 11752427] has revealed that the E2 inner core is surrounded by an outer shell of E1 and E3 components, with the lipoyl domains confined to the annular space between them where they must make successive journeys between the three types of active sites (E1-E3), which are physically far apart [PMID 12795594]. About This Pathway In eukaryotes the mitochondrial glycine cleavage complex (glycine decarboxylase complex) is a loosely-associated multienzyme complex that catalyzes the oxidative cleavage of glycine to carbon dioxide, ammonia, and a methylene group, in a multistep reaction (in [PMID 15791207]). The methylene group, carried by 5,10-methylenetetrahydropteroyl mono-L-glutamate, enters cellular one-carbon metabolism. In mammals, it is the primary pathway for glycine catabolism [PMID 6402507]. The glycine cleavage complex is composed of four different proteins: the P-protein (EC 1.4.4.2, glycine dehydrogenase (aminomethyl-transferring)); the T-protein (EC 2.1.2.10, aminomethyltransferase); the L-protein (EC 1.8.1.4, dihydrolipoyl dehydrogenase); and the H-protein (lipoyl-carrier protein, a non-enzyme that contains a lipoyl group that interacts successively with the three other components of the complex during the enzymatic reactions. The L-protein (also known as the E3 component) also participates in the pyruvate decarboxylation to acetyl CoA, the 2-oxoglutarate decarboxylation to succinyl-CoA, and the 2-oxoisovalerate decarboxylation to isobutanoyl-CoA multienzyme systems. In plants, this complex is known as the glycine decarboxylase complex and functions in photorespiration. Its components from the mitochondria of Pisum sativum (pea) leaf have been extensively studied [PMID 3080433] and reviewed in [PMID 11286922]. In vertebrates, the components of the glycine cleavage complex from Gallus gallus (chicken) have been well studied [PMID 1993704, 1526969, 1993703]. The glycine cleavage complex is also present in bacteria as shown here for the Escherichia coli glycine cleavage system [PMID 11495998]. In addition, components of the glycine cleavage complex have been characterized in archaea including the T-protein from Pyrococcus horikoshii [PMID 15272174] and the L-protein from halophilic archaebacteria [PMID 6426463, 8655478] (although the role of the L-protein in glycine metabolism in halophiles is unclear [PMID 8655478]). In yeast, studies have been done on the regulation of genes encoding components of the glycine cleavage complex [PMID 12702322]. In humans, non-ketotic hyperglycinemia results from deficiency-causing mutations in the genes encoding P-protein, or T-protein. This autosomal recessively inherited disorder results in accumulation of large amounts of glycine in body fluids such as plasma and cerebrospinal fluid, causing severe neurological symptoms [PMID 16450403] and in [PMID 16051266]. Mutations in gene DLD that encodes L-protein can result in lipoamide dehydrogenase deficiency, a disease with multiple physiological symptoms and significant morbidity [PMID 9934985]. Crystal structures of the components of the glycine cleavage complex have been determined from plant, animal, and bacterial sources. References include: P-protein [PMID 15791207], T-protein [PMID 15272174, 16051266], L-protein [PMID 10806386], and H-protein [PMID 10806386]. The reactions of the glycine cleavage complex are reversible, and also provide a route for glycine biosynthesis (see MetaCyc pathway glycine biosynthesis II).
